DUMP biosynthesis in Uria aalge

Class: Pyrimidine metabolism. Proteins placed by automatic annotation (unreviewed entries).

Sub-pathway: dUMP from dCTP (dUTP route)
Step 2 of 2: dUTP diphosphatase (EC 3.6.1.23). Genes: Dut (URIAAL_R01548, A0A7L3U8J2)
  dUTP + H2O = dUMP + diphosphate + H(+) [RHEA:10248]
